Organism: Nitrosopumilus cobalaminigenes. Proteins placed by automatic annotation (unreviewed entries).

Sub-pathway: NAD(+) from deamido-NAD(+) (ammonia route)
Step 1 of 1: NAD(+) synthase (EC 6.3.1.5). Genes: nadE (C5F47_03700, A0A7D5R7F6)
  deamido-NAD(+) + NH4(+) + ATP = AMP + diphosphate + NAD(+) + H(+) [RHEA:21188]

Sub-pathway: NAD(+) from nicotinamide D-ribonucleotide
Step 1 of 1: nicotinamide-nucleotide adenylyltransferase (EC 2.7.7.1). Genes: C5F47_08935 (A0A7D5M037)
  beta-nicotinamide D-ribonucleotide + ATP + H(+) = diphosphate + NAD(+) [RHEA:21360]

Sub-pathway: iminoaspartate from L-aspartate (dehydrogenase route)
Step 1 of 1: aspartate dehydrogenase (EC 1.4.1.21). Genes: nadX (C5F47_06775, A0A7D5M442)
  L-aspartate + NADP(+) + H2O = oxaloacetate + NH4(+) + NADPH + H(+) [RHEA:11784]
  L-aspartate + NAD(+) + H2O = oxaloacetate + NH4(+) + NADH + H(+) [RHEA:11788]

Sub-pathway: quinolinate from iminoaspartate
Step 1 of 1: quinolinate synthase (EC 2.5.1.72). Genes: nadA (C5F47_06770, A0A7D5M2Y6)
  iminosuccinate + dihydroxyacetone phosphate = quinolinate + phosphate + 2 H2O + H(+) [RHEA:25888]

Sub-pathway: nicotinate D-ribonucleotide from quinolinate
Step 1 of 1: nicotinate-nucleotide diphosphorylase (carboxylating) (EC 2.4.2.19). Genes: nadC (C5F47_06760, A0A7D5LZT2)
  nicotinate beta-D-ribonucleotide + CO2 + diphosphate = quinolinate + 5-phospho-alpha-D-ribose 1-diphosphate + 2 H(+) [RHEA:12733]

Pathway: NAD(+) biosynthesis (cofactor biosynthesis) in Nitrosopumilus cobalaminigenes.
